Organism: Parasphingorhabdus marina DSM 22363. Proteins placed by automatic annotation (unreviewed entries).

Member: thymidylate synthase (EC 2.1.1.45). Genes: thyA (SAMN02745824_2664, A0A1N6G433)
  dUMP + (6R)-5,10-methylene-5,6,7,8-tetrahydrofolate = 7,8-dihydrofolate + dTMP [RHEA:12104]

Pathway: dTTP biosynthesis (pyrimidine metabolism) in Parasphingorhabdus marina DSM 22363.
